Pathway: Taurine and hypotaurine metabolism - Borrelia crocidurae
KEGG pathway bcw00430
Organism: Borrelia crocidurae (Prokaryotes > Bacteria > Spirochaetota > Borrelia)
Derived from the reference map by orthology, which does not show that the pathway is active here.
Class: Metabolism > Metabolism of other amino acids

Phosphate acetyltransferase-acetate kinase pathway, acetyl-CoA => acetate (module M00579, complete in this genome):
1. Acetyl-CoA <=> Acetyl phosphate. Acetyl-CoA + Orthophosphate <=> CoA + Acetyl phosphate (R00230, EC 2.3.1.8). Catalysed by phosphate acetyltransferase: Q7M_597.
2. Acetyl phosphate <=> Acetate. ATP + Acetate <=> ADP + Acetyl phosphate (R00315, EC 2.7.2.1). Catalysed by acetate kinase: Q7M_630.

Modules complete in this genome:
Phosphate acetyltransferase-acetate kinase pathway, acetyl-CoA => acetate (M00579)
